N(7)-methylguanine-tRNA biosynthesis in Flavobacterium omnivorum

Class: tRNA modification. Proteins placed by automatic annotation (unreviewed entries).

Member: tRNA (guanine(46)-N(7))-methyltransferase (EC 2.1.1.33). Genes: trmB (SAMN04488062_103239, A0A1G7YKQ8)
  guanosine(46) in tRNA + S-adenosyl-L-methionine = N(7)-methylguanosine(46) in tRNA + S-adenosyl-L-homocysteine [RHEA:42708]
